Pathway: C5-Branched dibasic acid metabolism - Trichoderma atroviride
KEGG pathway tatv00660
Organism: Trichoderma atroviride (Eukaryotes > Fungi > Ascomycetes > Sordariomycetes)
Derived from the reference map by orthology, which does not show that the pathway is active here.
Class: Metabolism > Carbohydrate metabolism

[Reactions]
D-erythro-3-Methylmalate <=> 2-Oxobutanoate. 2-Oxobutanoate + CO2 + NADH + H+ <=> D-erythro-3-Methylmalate + NAD+ (R00994, EC 1.1.1.85). Catalysed by 3-isopropylmalate dehydrogenase: TrAtP1_009268 (25777532), TrAtP1_002487 (25784011).
Pyruvate => (S)-2-Acetolactate. (S)-2-Acetolactate + CO2 <=> 2 Pyruvate (R00226, EC 2.2.1.6). Catalysed by acetolactate synthase I/II/III large subunit: TrAtP1_002349 (25776031); acetolactate synthase I/III small subunit: TrAtP1_000377 (25775855).
cis-Aconitate => Itaconate. cis-Aconitate <=> Itaconate + CO2 (R02243, EC 4.1.1.6). Catalysed by aconitate decarboxylase: TrAtP1_012160 (25786324).
(3S)-Citramalyl-CoA <=> Pyruvate. (3S)-Citramalyl-CoA <=> Acetyl-CoA + Pyruvate (R00237, EC 4.1.3.25). Catalysed by (S)-citramalyl-CoA lyase: TrAtP1_004505 (25782113).
